Pathway: Cobalamin transport and metabolism - Dyella caseinilytica
KEGG pathway dcs04980
Organism: Dyella caseinilytica (Prokaryotes > Bacteria > other Gammaproteobacteria > Dyella)
Projected from a reference pathway through KEGG orthologs, so not all of it need apply to this organism.
Class: Organismal Systems > Digestive system

Interactions and regulation (reference wiring, genes placed by orthology)
- Key: -> activation, -| inhibition, => induced expression, =| repressed expression, --- binding, -+- dissociation, ..> indirect effect, -/- lost interaction, ... state change.
- ISN74_02490 [MMAB] -> Cob(II)alamin (binding/association)

Genes
- ISN74_02490: cob(I)yrinic acid a,c-diamide adenosyltransferase [K00798; EC 2.5.1.17]
- ISN74_12530: homocysteine S-methyltransferase family protein [K00548; EC 2.1.1.13]
- metH (ISN74_12535): methionine synthase [K00548; EC 2.1.1.13]
